Organism: Glaciecola 4H-3-7YE-5 4H-3-7YE-5, genome GCA_000212335.1 (Gammaproteobacteria); 4 of 4 orthologous groups of one pathway present.

- ProB, Glutamate 5-kinase (COG0263; EC 2.7.2.11): Glaag_4024 (AEE24948.1, 368 aa), Glaag_4226 (AEE25149.1, 365 aa)
  L-glutamate + ATP = L-glutamyl 5-phosphate + ADP
- ProA, Gamma-glutamyl phosphate reductase (COG0014; EC 1.2.1.41): Glaag_4023 (AEE24947.1, 413 aa), Glaag_4225 (AEE25148.1, 416 aa)
  L-glutamate 5-semialdehyde + phosphate + NADP(+) = L-glutamyl 5-phosphate + NADPH + H(+)
- ProC, Pyrroline-5-carboxylate reductase (COG0345; EC 1.5.1.2): Glaag_3710 (AEE24639.1, 273 aa)
  (1) L-proline + NAD(+) = (S)-1-pyrroline-5-carboxylate + NADH + 2 H(+). (2) L-proline + NADP(+) = (S)-1-pyrroline-5-carboxylate + NADPH + 2 H(+)
- OCDMu, Ornithine cyclodeaminase (COG2423; EC 4.3.1.12): Glaag_2847 (AEE23784.1, 363 aa)
  L-ornithine = L-proline + NH4(+)

Pathway or system: Proline biosynthesis.
